Malonyl-CoA biosynthesis in Lacticaseibacillus rhamnosus GG

Class: Lipid metabolism. Proteins placed by automatic annotation (unreviewed entries).

Sub-pathway: malonyl-CoA from acetyl-CoA
Step 1 of 1: acetyl-CoA carboxytransferase (EC 2.1.3.15). Genes: LRHM_2029 (A0A7S7JH89), accD (LRHM_2030, A0A809N8V0)
  N(6)-carboxybiotinyl-L-lysyl-[protein] + acetyl-CoA = N(6)-biotinyl-L-lysyl-[protein] + malonyl-CoA [RHEA:54728]
